GDP-alpha-D-mannose biosynthesis in Abyssibacter profundi

Class: Nucleotide-sugar biosynthesis. Proteins placed by automatic annotation (unreviewed entries).

Sub-pathway: GDP-alpha-D-mannose from alpha-D-mannose 1-phosphate (GTP route)
Step 1 of 1: mannose-1-phosphate guanylyltransferase (EC 2.7.7.13). Genes: DEH80_11765 (A0A363UJ63), DEH80_03235 (A0A363UNE8)
  alpha-D-mannose 1-phosphate + GTP + H(+) = GDP-alpha-D-mannose + diphosphate [RHEA:15229]
